Organism: Pan troglodytes

Receptors in cell-cell communication lists:
LRP2: listed by ConnectomeDB2025; inferred from the human pair; PMID 18194670

Ligand: GC